Formaldehyde degradation in Aspergillus luchuensis

Class: One-carbon metabolism. Proteins placed by automatic annotation (unreviewed entries).

Sub-pathway: formate from formaldehyde (glutathione route)
Step 1 of 3: S-(hydroxymethyl)glutathione synthase (EC 4.4.1.22). Genes: AKAW2_21597S (A0A146F7E0)
  S-(hydroxymethyl)glutathione = glutathione + formaldehyde [RHEA:22488]
